One subsystem of EMBL GEMs Tetragenococcus solitarius NBRC 100494, a genome-scale metabolic model of Tetragenococcus solitarius NBRC 100494: 3 reactions and 2 genes.
The model file names no subsystems; reactions are grouped by the subsystem or pathway that their identifiers have in BiGG, VMH, KEGG or MetaCyc, so a group may be only a fragment of its pathway.

reaction | equation | compartment | EC | gene rule | PMID
Glycolate oxidase | Glycolate + O2 => Glyoxylate + Hydrogen peroxide | cytosol | 1.1.3.15 | WP_068710544.1 | -
Serine-glyoxilate aminotransferase | Glyoxylate + L-Serine <=> Glycine + Hydroxypyruvate | cytosol | 2.6.1.45 | - | -
Glycine oxidase | Glycine + H2O + O2 => Glyoxylate + Hydrogen peroxide + Ammonium | cytosol | 1.4.3.19, 1.4.3.3 | WP_068707574.1 | -

Subsystem: Glyoxylate and dicarboxylate metabolism